L-homocysteine biosynthesis in Microvirga thermotolerans

Class: Amino-acid biosynthesis. Proteins placed by automatic annotation (unreviewed entries).

Sub-pathway: L-homocysteine from S-adenosyl-L-homocysteine
Step 1 of 1: adenosylhomocysteinase (EC 3.13.2.1). Genes: ahcY (GDR74_17865, A0A5P9K068)
  S-adenosyl-L-homocysteine + H2O = L-homocysteine + adenosine [RHEA:21708]
